IMP biosynthesis via de novo pathway in Clostridium bovifaecis

Class: Purine metabolism. Proteins placed by automatic annotation (unreviewed entries).

Sub-pathway: IMP from 5-formamido-1-(5-phospho-D-ribosyl)imidazole-4-carboxamide
Step 1 of 1: IMP cyclohydrolase (EC 3.5.4.10); phosphoribosylaminoimidazolecarboxamide formyltransferase (EC 2.1.2.3). Genes: purH (GOM49_10565, A0A6I6ESY3)
  IMP + H2O = 5-formamido-1-(5-phospho-D-ribosyl)imidazole-4-carboxamide [RHEA:18445]
  (6R)-10-formyltetrahydrofolate + 5-amino-1-(5-phospho-beta-D-ribosyl)imidazole-4-carboxamide = 5-formamido-1-(5-phospho-D-ribosyl)imidazole-4-carboxamide + (6S)-5,6,7,8-tetrahydrofolate [RHEA:22192]

Sub-pathway: N(2)-formyl-N(1)-(5-phospho-D-ribosyl)glycinamide from N(1)-(5-phospho-D-ribosyl)glycinamide (10-formyl THF route)
Step 1 of 1: phosphoribosylglycinamide formyltransferase 1 (EC 2.1.2.2). Genes: purN (GOM49_10570, A0A6I6F2N9)
  N(1)-(5-phospho-beta-D-ribosyl)glycinamide + (6R)-10-formyltetrahydrofolate = N(2)-formyl-N(1)-(5-phospho-beta-D-ribosyl)glycinamide + (6S)-5,6,7,8-tetrahydrofolate + H(+) [RHEA:15053]

Sub-pathway: 5-amino-1-(5-phospho-D-ribosyl)imidazole from N(2)-formyl-N(1)-(5-phospho-D-ribosyl)glycinamide
Step 2 of 2: phosphoribosylformylglycinamidine cyclo-ligase (EC 6.3.3.1). Genes: purM (GOM49_10575, A0A6I6FCC9)
  2-formamido-N(1)-(5-O-phospho-beta-D-ribosyl)acetamidine + ATP = 5-amino-1-(5-phospho-beta-D-ribosyl)imidazole + ADP + phosphate + H(+) [RHEA:23032]

Sub-pathway: 5-amino-1-(5-phospho-D-ribosyl)imidazole-4-carboxylate from 5-amino-1-(5-phospho-D-ribosyl)imidazole (N5-CAIR route)
Step 2 of 2: 5-(carboxyamino)imidazole ribonucleotide mutase (EC 5.4.99.18). Genes: purE (GOM49_10590, A0A6I6F4N5)
  5-carboxyamino-1-(5-phospho-D-ribosyl)imidazole + H(+) = 5-amino-1-(5-phospho-D-ribosyl)imidazole-4-carboxylate [RHEA:13193]

Sub-pathway: 5-amino-1-(5-phospho-D-ribosyl)imidazole-4-carboxamide from 5-amino-1-(5-phospho-D-ribosyl)imidazole-4-carboxylate
Step 1 of 2: phosphoribosylaminoimidazolesuccinocarboxamide synthase (EC 6.3.2.6). Genes: purC (GOM49_10585, A0A6I6EWW3)
  5-amino-1-(5-phospho-D-ribosyl)imidazole-4-carboxylate + L-aspartate + ATP = (2S)-2-[5-amino-1-(5-phospho-beta-D-ribosyl)imidazole-4-carboxamido]succinate + ADP + phosphate + 2 H(+) [RHEA:22628]
Step 2 of 2: adenylosuccinate lyase (EC 4.3.2.2). Genes: GOM49_08895 (A0A6I6ENF0)
  N(6)-(1,2-dicarboxyethyl)-AMP = fumarate + AMP [RHEA:16853]
  (2S)-2-[5-amino-1-(5-phospho-beta-D-ribosyl)imidazole-4-carboxamido]succinate = 5-amino-1-(5-phospho-beta-D-ribosyl)imidazole-4-carboxamide + fumarate [RHEA:23920]
